# Ether lipid metabolism - Panthera tigris altaica (Amur tiger)
KEGG pathway ptg00565
Organism: Panthera tigris altaica (Amur tiger) (Eukaryotes > Animals > Mammals > Carnivora)
Derived from the reference map by orthology, which does not show that the pathway is active here.
Class: Metabolism > Lipid metabolism

## Sulfoglycolipids biosynthesis, ceramide/1-alkyl-2-acylglycerol => sulfatide/seminolipid (module M00067, complete in this genome)
1) N-Acylsphingosine => Galactosylceramide. UDP-alpha-D-galactose + N-Acylsphingosine <=> UDP + Galactosylceramide (R01500, EC 2.4.1.47). Catalysed by ceramide galactosyltransferase: UGT8 (102965984).
2) Galactosylceramide => Sulfatide. 3'-Phosphoadenylyl sulfate + Galactosylceramide <=> Adenosine 3',5'-bisphosphate + Sulfatide (R04017, EC 2.8.2.11). Catalysed by galactosylceramide sulfotransferase: GAL3ST1 (102972364).
3) New starting compound: 1-Alkyl-2-acylglycerol => Galactosyl-1-alkyl-2-acylglycerol. 1-Alkyl-2-acylglycerol + UDP-alpha-D-galactose <=> Galactosyl-1-alkyl-2-acylglycerol + UDP (R10804, EC 2.4.1.47). Catalysed by ceramide galactosyltransferase: UGT8.
4) Galactosyl-1-alkyl-2-acylglycerol => Seminolipid. 3'-Phosphoadenylyl sulfate + Galactosyl-1-alkyl-2-acylglycerol <=> Adenosine 3',5'-bisphosphate + Seminolipid (R10805, EC 2.8.2.11). Catalysed by galactosylceramide sulfotransferase: GAL3ST1.

## Further reactions
  1-(1-Alkenyl)-sn-glycero-3-phosphocholine => sn-Glycero-3-phosphocholine. 1-(1-Alkenyl)-sn-glycero-3-phosphocholine + H2O <=> Aldehyde + sn-Glycero-3-phosphocholine (R02745, EC 3.3.2.2). Catalysed by alkenylglycerophosphocholine hydrolase: TMEM86A (102949575), TMEM86B (102961296).
  sn-Glycero-3-phosphoethanolamine => 1-(1-Alkenyl)-sn-glycero-3-phosphoethanolamine. 1-(1-Alkenyl)-sn-glycero-3-phosphoethanolamine + H2O <=> Aldehyde + sn-Glycero-3-phosphoethanolamine (R03415, EC 3.3.2.2). Catalysed by alkenylglycerophosphocholine hydrolase: TMEM86A, TMEM86B.
  1-(1-Alkenyl)-sn-glycero-3-phosphoethanolamine => O-1-Alk-1-enyl-2-acyl-sn-glycero-3-phosphoethanolamine. Acyl-CoA + 1-(1-Alkenyl)-sn-glycero-3-phosphoethanolamine <=> CoA + O-1-Alk-1-enyl-2-acyl-sn-glycero-3-phosphoethanolamine (R04413, EC 2.3.1.121). Catalysed by lysophospholipid acyltransferase: LPCAT4 (102949323).
  O-1-Alk-1-enyl-2-acyl-sn-glycero-3-phosphoethanolamine => 1-(1-Alkenyl)-sn-glycero-3-phosphoethanolamine. O-1-Alk-1-enyl-2-acyl-sn-glycero-3-phosphoethanolamine + H2O <=> 1-(1-Alkenyl)-sn-glycero-3-phosphoethanolamine + Carboxylate (R07379, EC 3.1.1.4). Catalysed by secretory phospholipase A2: PLA2G3 (102951081), PLA2G2C (102955993), PLA2G2F (102956283), PLA2G2D (102956556), PLA2G5 (102957111), PLA2G2E (102957589), PLA2G1B (102958779), PLA2G12B (102969127), 102970253; phospholipase B1, membrane-associated: PLB1 (102970451); cytosolic phospholipase A2: PLA2G4A (102948969), PLA2G4B (102959018), PLA2G4E (102959667), PLA2G4F (102959937), PLA2G4D (102964036); calcium-independent phospholipase A2: PLA2G6 (102968751); HRAS-like suppressor 3: PLA2G16 (102962180).
  1-(1-Alkenyl)-sn-glycero-3-phosphoethanolamine => 1-(1-Alkenyl)-sn-glycerol. 1-(1-Alkenyl)-sn-glycero-3-phosphoethanolamine + H2O <=> 1-(1-Alkenyl)-sn-glycerol + Ethanolamine phosphate (R07380, EC 3.1.4.-). Catalysed by ectonucleotide pyrophosphatase/phosphodiesterase family member 6: ENPP6 (102956924).
  1-(1-Alkenyl)-sn-glycero-3-phosphoethanolamine => 1-(1-Alkenyl)-sn-glycero-3-phosphate. 1-(1-Alkenyl)-sn-glycero-3-phosphoethanolamine + H2O <=> 1-(1-Alkenyl)-sn-glycero-3-phosphate + Ethanolamine (R07388, EC 3.1.4.39). Catalysed by ectonucleotide pyrophosphatase/phosphodiesterase family member 2: ENPP2 (102971066); lysophospholipase D: GDPD3 (102953551), GDPD1 (102957409).
  O-1-Alk-1-enyl-2-acyl-sn-glycero-3-phosphoethanolamine <=> 1-Alkenyl-2-acylglycerol. O-1-Alk-1-enyl-2-acyl-sn-glycero-3-phosphoethanolamine + CMP <=> 1-Alkenyl-2-acylglycerol + CDP-ethanolamine (R07384, EC 2.7.8.1). Catalysed by ethanolaminephosphotransferase: SELENOI (102965618); choline/ethanolamine phosphotransferase: CEPT1 (102967463).
  O-1-Alk-1-enyl-2-acyl-sn-glycero-3-phosphoethanolamine => 2-Acyl-1-(1-alkenyl)-sn-glycero-3-phosphate. O-1-Alk-1-enyl-2-acyl-sn-glycero-3-phosphoethanolamine + H2O <=> 2-Acyl-1-(1-alkenyl)-sn-glycero-3-phosphate + Ethanolamine (R07385, EC 3.1.4.4). Catalysed by phospholipase D1/2: PLD1 (102962016), PLD2 (102971823); phospholipase D3/4: PLD3 (102955535).
  1-Alkyl-2-acetyl-sn-glycerol => 2-Acetyl-1-alkyl-sn-glycero-3-phosphocholine. CDP-choline + 1-Alkyl-2-acetyl-sn-glycerol <=> CMP + 2-Acetyl-1-alkyl-sn-glycero-3-phosphocholine (R04321, EC 2.7.8.2). Catalysed by diacylglycerol cholinephosphotransferase: CHPT1 (102961960); choline/ethanolamine phosphotransferase: CEPT1.
  2-Acetyl-1-alkyl-sn-glycero-3-phosphocholine => 1-Organyl-2-lyso-sn-glycero-3-phosphocholine. 2-Acetyl-1-alkyl-sn-glycero-3-phosphocholine + H2O <=> 1-Organyl-2-lyso-sn-glycero-3-phosphocholine + Acetate (R04452, EC 3.1.1.47). Catalysed by platelet-activating factor acetylhydrolase: PAFAH2 (102954829), PLA2G7 (102969762); platelet-activating factor acetylhydrolase IB subunit alpha: PAFAH1B1 (102954050); platelet-activating factor acetylhydrolase IB subunit beta/gamma: PAFAH1B2 (102951370), PAFAH1B3 (102962545).
  1-Organyl-2-lyso-sn-glycero-3-phosphocholine => 2-Acetyl-1-alkyl-sn-glycero-3-phosphocholine. Acetyl-CoA + 1-Organyl-2-lyso-sn-glycero-3-phosphocholine <=> CoA + 2-Acetyl-1-alkyl-sn-glycero-3-phosphocholine (R03437, EC 2.3.1.67). Catalysed by lysophosphatidylcholine acyltransferase / lyso-PAF acetyltransferase: LPCAT2 (102959706), LPCAT1 (102971071); lysophospholipid acyltransferase: LPCAT4.
  1-Organyl-2-lyso-sn-glycero-3-phosphocholine => 1-Radyl-2-acyl-sn-glycero-3-phosphocholine. Acyl-CoA + 1-Organyl-2-lyso-sn-glycero-3-phosphocholine <=> CoA + 1-Radyl-2-acyl-sn-glycero-3-phosphocholine (R03438, EC 2.3.1.23). Catalysed by lysophosphatidylcholine acyltransferase / lyso-PAF acetyltransferase: LPCAT2, LPCAT1.
  1-Radyl-2-acyl-sn-glycero-3-phosphocholine => 1-Organyl-2-lyso-sn-glycero-3-phosphocholine. 1-Radyl-2-acyl-sn-glycero-3-phosphocholine + H2O <=> 1-Organyl-2-lyso-sn-glycero-3-phosphocholine + Carboxylate (R07387, EC 3.1.1.4). Catalysed by secretory phospholipase A2: PLA2G3, PLA2G2C, PLA2G2F, PLA2G2D, PLA2G5, PLA2G2E, PLA2G1B, PLA2G12B, 102970253; phospholipase B1, membrane-associated: PLB1; cytosolic phospholipase A2: PLA2G4A, PLA2G4B, PLA2G4E, PLA2G4F, PLA2G4D; calcium-independent phospholipase A2: PLA2G6; HRAS-like suppressor 3: PLA2G16.
  2-Acyl-1-alkyl-sn-glycero-3-phosphate => 1-Alkyl-2-acylglycerol. 2-Acyl-1-alkyl-sn-glycero-3-phosphate + H2O <=> 1-Alkyl-2-acylglycerol + Orthophosphate (R04162, EC 3.1.3.4). Catalysed by phospholipid phosphatase: PLPP1 (102971478), PLPP3 (102971527), PLPP2 (102971652).
  1-Alkyl-2-acylglycerol => 1-Alkyl-2-acylglycerophosphoethanolamine. CDP-ethanolamine + 1-Alkyl-2-acylglycerol <=> CMP + 1-Alkyl-2-acylglycerophosphoethanolamine (R06364, EC 2.7.8.1). Catalysed by ethanolaminephosphotransferase: SELENOI; choline/ethanolamine phosphotransferase: CEPT1.
  1-Alkyl-2-acylglycerophosphoethanolamine => O-1-Alk-1-enyl-2-acyl-sn-glycero-3-phosphoethanolamine. 1-Alkyl-2-acylglycerophosphoethanolamine + 2 Ferrocytochrome b5 + Oxygen + 2 H+ <=> O-1-Alk-1-enyl-2-acyl-sn-glycero-3-phosphoethanolamine + 2 Ferricytochrome b5 + 2 H2O (R04571, EC 1.14.19.77). Catalysed by plasmanylethanolamine desaturase: TMEM189 (102966132).
  1-Alkyl-2-acylglycerol => 1-Radyl-2-acyl-sn-glycero-3-phosphocholine. 1-Alkyl-2-acylglycerol + CDP-choline <=> 1-Radyl-2-acyl-sn-glycero-3-phosphocholine + CMP (R07389, EC 2.7.8.2). Catalysed by diacylglycerol cholinephosphotransferase: CHPT1; choline/ethanolamine phosphotransferase: CEPT1.
  Acylglycerone phosphate => O-Alkylglycerone phosphate. Acylglycerone phosphate + Long-chain alcohol <=> O-Alkylglycerone phosphate + Long-chain acid anion (R04311, EC 2.5.1.26). Catalysed by alkyldihydroxyacetonephosphate synthase: AGPS (102967317).

## Modules complete in this genome
  Sulfoglycolipids biosynthesis, ceramide/1-alkyl-2-acylglycerol => sulfatide/seminolipid (M00067)
